RNA processing > RNA modification > mRNA methylation > adenosine N6-methylation > E3 ubiquitin ligase (HAKAI)
Arabidopsis thaliana, MapMan bin assignment (PLAZA 5.0)

Identifier: 16.5.8.1.2
Parent bin: RNA processing > RNA modification > mRNA methylation > adenosine N6-methylation

Genes assigned to this bin (1):
- AT5G01160 (RING/U-box superfamily protein)
